# RNA biosynthesis > RNA polymerase II-dependent transcription > transcription co-activation > MEDIATOR complex > tail module > component MED23

Organism: Helianthus annuus
Source: MapMan bin assignment (PLAZA 5.0)

Genes assigned to this bin (2):
- HanXRQChr17g0566691
- HanXRQChr17g0567351

Identifier: 15.3.4.4.3.7
Parent bin: RNA biosynthesis > RNA polymerase II-dependent transcription > transcription co-activation > MEDIATOR complex > tail module
